Organism: Pseudotsuga menziesii
Source: PlantRegMap
Method: promoter scan with the factor's binding motif, no further support

Genes with the motif in their promoter (568):
PSME_00000066, PSME_00000160, PSME_00000163, PSME_00000246, PSME_00000372, PSME_00000401, PSME_00000439, PSME_00000579, PSME_00000586, PSME_00000658, PSME_00000742, PSME_00000766, PSME_00000924, PSME_00000948, PSME_00000956, PSME_00001056, PSME_00001103, PSME_00001340, PSME_00001450, PSME_00001589, PSME_00001647, PSME_00001693, PSME_00001846, PSME_00001893, PSME_00001931,
PSME_00001968, PSME_00001982, PSME_00002327, PSME_00002509, PSME_00002528, PSME_00002616, PSME_00002705, PSME_00002708, PSME_00002794, PSME_00002833, PSME_00003018, PSME_00003165, PSME_00003186, PSME_00003406, PSME_00003585, PSME_00003674, PSME_00003789, PSME_00003842, PSME_00004004, PSME_00004165, PSME_00004714, PSME_00004724, PSME_00004739, PSME_00004951, PSME_00005025,
PSME_00005171, PSME_00005288, PSME_00005378, PSME_00005560, PSME_00005561, PSME_00005588, PSME_00005619, PSME_00005636, PSME_00005878, PSME_00005993, PSME_00006199, PSME_00006264, PSME_00006267, PSME_00006320, PSME_00006369, PSME_00006394, PSME_00006406, PSME_00006427, PSME_00006656, PSME_00006659, PSME_00006792, PSME_00006866, PSME_00006905, PSME_00006906, PSME_00006907,
PSME_00007047, PSME_00007174, PSME_00007357, PSME_00007383, PSME_00007527, PSME_00007532, PSME_00007539, PSME_00007651, PSME_00007719, PSME_00007736, PSME_00007813, PSME_00008062, PSME_00008080, PSME_00008112, PSME_00008565, PSME_00008585, PSME_00008793, PSME_00008959, PSME_00009000, PSME_00009106, PSME_00009211, PSME_00009214, PSME_00009283, PSME_00009308, PSME_00009390,
PSME_00009405, PSME_00009524, PSME_00009560, PSME_00009624, PSME_00009649, PSME_00009666, PSME_00009744, PSME_00009972, PSME_00010148, PSME_00010153, PSME_00010159, PSME_00010208, PSME_00010319, PSME_00010348, PSME_00010360, PSME_00010456, PSME_00010772, PSME_00010967, PSME_00011017, PSME_00011097, PSME_00011287, PSME_00011399, PSME_00011436, PSME_00011475, PSME_00011576,
PSME_00011703, PSME_00011776, PSME_00011823, PSME_00011884, PSME_00011935, PSME_00011989, PSME_00012145, PSME_00012152, PSME_00012263, PSME_00012264, PSME_00012265, PSME_00012268, PSME_00012283, PSME_00012355, PSME_00012569, PSME_00012805, PSME_00012812, PSME_00012848, PSME_00012863, PSME_00013002, PSME_00013004, PSME_00013081, PSME_00013276, PSME_00013378, PSME_00013400,
PSME_00013473, PSME_00013570, PSME_00013597, PSME_00013664, PSME_00013685, PSME_00013688, PSME_00013709, PSME_00014002, PSME_00014374, PSME_00014442, PSME_00014816, PSME_00014825, PSME_00014851, PSME_00014971, PSME_00015054, PSME_00015195, PSME_00015206, PSME_00015245, PSME_00015556, PSME_00015761, PSME_00015911, PSME_00015948, PSME_00016123, PSME_00016163, PSME_00016348,
PSME_00016349, PSME_00016351, PSME_00016567, PSME_00016671, PSME_00016835, PSME_00017374, PSME_00017375, PSME_00017437, PSME_00017564, PSME_00017566, PSME_00017683, PSME_00017717, PSME_00017843, PSME_00017891, PSME_00017925, PSME_00018020, PSME_00018163, PSME_00018351, PSME_00018369, PSME_00018709, PSME_00018752, PSME_00018841, PSME_00018979, PSME_00019117, PSME_00019196,
PSME_00019355, PSME_00019513, PSME_00019716, PSME_00019843, PSME_00019922, PSME_00020306, PSME_00020319, PSME_00020546, PSME_00020590, PSME_00020725, PSME_00020816, PSME_00020842, PSME_00020869, PSME_00021414, PSME_00021451, PSME_00021506, PSME_00021698, PSME_00021746, PSME_00021882, PSME_00021894, PSME_00022129, PSME_00022208, PSME_00022280, PSME_00022341, PSME_00022358,
PSME_00022443, PSME_00022514, PSME_00023022, PSME_00023241, PSME_00023459, PSME_00023478, PSME_00024075, PSME_00024239, PSME_00024264, PSME_00024369, PSME_00024679, PSME_00024732, PSME_00024855, PSME_00024884, PSME_00024895, PSME_00025205, PSME_00025206, PSME_00025296, PSME_00025344, PSME_00025464, PSME_00025597, PSME_00025617, PSME_00025641, PSME_00025744, PSME_00025754,
PSME_00025872, PSME_00025972, PSME_00026236, PSME_00026237, PSME_00026254, PSME_00026767, PSME_00026855, PSME_00026866, PSME_00026920, PSME_00027082, PSME_00027098, PSME_00027103, PSME_00027105, PSME_00027295, PSME_00027342, PSME_00027474, PSME_00027622, PSME_00027675, PSME_00027848, PSME_00027880, PSME_00027931, PSME_00028054, PSME_00028204, PSME_00028505, PSME_00028785,
PSME_00028879, PSME_00028891, PSME_00029022, PSME_00029023, PSME_00029058, PSME_00029238, PSME_00029239, PSME_00029240, PSME_00029396, PSME_00029527, PSME_00029761, PSME_00029763, PSME_00029779, PSME_00029867, PSME_00030115, PSME_00030124, PSME_00030158, PSME_00030165, PSME_00030182, PSME_00030183, PSME_00030184, PSME_00030209, PSME_00030297, PSME_00030584, PSME_00030586,
PSME_00030990, PSME_00031100, PSME_00031139, PSME_00031183, PSME_00031208, PSME_00031209, PSME_00031242, PSME_00031341, PSME_00031426, PSME_00031635, PSME_00031636, PSME_00031648, PSME_00031712, PSME_00031962, PSME_00032014, PSME_00032176, PSME_00032238, PSME_00032311, PSME_00032521, PSME_00032572, PSME_00032595, PSME_00032726, PSME_00032729, PSME_00032810, PSME_00032829,
PSME_00032872, PSME_00033048, PSME_00033183, PSME_00033248, PSME_00033335, PSME_00033342, PSME_00033456, PSME_00033539, PSME_00033542, PSME_00033593, PSME_00033623, PSME_00033633, PSME_00033634, PSME_00033655, PSME_00033664, PSME_00033746, PSME_00033755, PSME_00033961, PSME_00034305, PSME_00034330, PSME_00034411, PSME_00034586, PSME_00034702, PSME_00034807, PSME_00034835,
PSME_00034859, PSME_00034928, PSME_00034981, PSME_00035032, PSME_00035198, PSME_00035217, PSME_00035264, PSME_00035357, PSME_00035380, PSME_00035391, PSME_00035399, PSME_00035536, PSME_00035573, PSME_00035591, PSME_00035620, PSME_00035634, PSME_00035657, PSME_00035680, PSME_00035875, PSME_00036383, PSME_00036640, PSME_00036716, PSME_00036783, PSME_00036814, PSME_00036915,
PSME_00037269, PSME_00037374, PSME_00037375, PSME_00037376, PSME_00037592, PSME_00037593, PSME_00037636, PSME_00037646, PSME_00037746, PSME_00037884, PSME_00038118, PSME_00038234, PSME_00038636, PSME_00038845, PSME_00038876, PSME_00039092, PSME_00039214, PSME_00039317, PSME_00039570, PSME_00039855, PSME_00039900, PSME_00040007, PSME_00040073, PSME_00040152, PSME_00040153,
PSME_00040236, PSME_00040329, PSME_00040633, PSME_00040698, PSME_00040733, PSME_00041094, PSME_00041105, PSME_00041123, PSME_00041124, PSME_00041125, PSME_00041155, PSME_00041167, PSME_00041220, PSME_00041310, PSME_00041316, PSME_00041463, PSME_00041511, PSME_00041851, PSME_00041882, PSME_00041915, PSME_00042128, PSME_00042301, PSME_00042385, PSME_00042681, PSME_00042732,
PSME_00042770, PSME_00042957, PSME_00043127, PSME_00043158, PSME_00043326, PSME_00043583, PSME_00043770, PSME_00044036, PSME_00044095, PSME_00044151, PSME_00044448, PSME_00044521, PSME_00044676, PSME_00044800, PSME_00044901, PSME_00045112, PSME_00045308, PSME_00045417, PSME_00045655, PSME_00045779, PSME_00045966, PSME_00045994, PSME_00046055, PSME_00046064, PSME_00046698,
PSME_00046873, PSME_00046955, PSME_00046982, PSME_00047002, PSME_00047007, PSME_00047131, PSME_00047150, PSME_00047174, PSME_00047175, PSME_00047271, PSME_00047296, PSME_00047374, PSME_00047457, PSME_00047570, PSME_00047573, PSME_00047662, PSME_00047675, PSME_00047742, PSME_00047779, PSME_00047859, PSME_00047917, PSME_00047942, PSME_00048029, PSME_00048030, PSME_00048075,
PSME_00048294, PSME_00048560, PSME_00048607, PSME_00048767, PSME_00048777, PSME_00048898, PSME_00049148, PSME_00049161, PSME_00049262, PSME_00049343, PSME_00049379, PSME_00049455, PSME_00049462, PSME_00049518, PSME_00049535, PSME_00049633, PSME_00049813, PSME_00049879, PSME_00049948, PSME_00050130, PSME_00050357, PSME_00050528, PSME_00050706, PSME_00050719, PSME_00051149,
PSME_00051250, PSME_00051416, PSME_00051511, PSME_00051566, PSME_00051778, PSME_00051895, PSME_00052036, PSME_00052188, PSME_00052254, PSME_00052403, PSME_00052485, PSME_00052561, PSME_00052611, PSME_00052650, PSME_00052891, PSME_00052906, PSME_00052932, PSME_00052982, PSME_00053043, PSME_00053154, PSME_00053376, PSME_00053473, PSME_00053606, PSME_00053620, PSME_00053937,
PSME_00053940, PSME_00053979, PSME_00054065, PSME_00054284, PSME_00054357, PSME_00054662, PSME_00054683, PSME_00054740, PSME_00054823, PSME_00054934, PSME_00054972, PSME_00054987, PSME_00055115, PSME_00055178, PSME_00055188, PSME_00055304, PSME_00055311, PSME_00055364, PSME_00055476, PSME_00055511, PSME_00055564, PSME_00055601, PSME_00055622, PSME_00055707, PSME_00055794,
PSME_00055950, PSME_00056006, PSME_00056016, PSME_00056054, PSME_00056341, PSME_00056353, PSME_00056398, PSME_00056438, PSME_00056454, PSME_00056724, PSME_00056809, PSME_00056974, PSME_00057002, PSME_00057102, PSME_00057119, PSME_00057142, PSME_00057170, PSME_00057197

Regulon: PSME_00001411 targets
